# Coenzyme metabolism > coenzyme A biosynthesis

Organism: Oryza sativa Japonica Group
Source: MapMan bin assignment (MapMan store resource 541)

Coenzyme metabolism > coenzyme A biosynthesis > pantothenate biosynthesis (3):
- LOC107275880 (3-methyl-2-oxobutanoate hydroxymethyltransferase 2, mitochondrial)
- LOC4326739 (3-methyl-2-oxobutanoate hydroxymethyltransferase 1, mitochondrial-like)
- LOC4334806 (pantoate--beta-alanine ligase-like)

Coenzyme metabolism > coenzyme A biosynthesis > pantothenate kinase (2):
LOC4340439, LOC4347680

Coenzyme metabolism > coenzyme A biosynthesis > phosphopantothenoylcysteine synthetase (2):
- LOC4344795 (phosphopantothenate--cysteine ligase 2-like)
- LOC4329749 (phosphopantothenate--cysteine ligase 1-like)

Coenzyme metabolism > coenzyme A biosynthesis > phosphopantothenoylcysteine decarboxylase (1):
LOC4340408

Coenzyme metabolism > coenzyme A biosynthesis > phosphopantetheine adenylyl transferase (2):
- LOC9271371 (phosphopantetheine adenylyltransferase 2)
- LOC4342557 (phosphopantetheine adenylyltransferase 1-like)

Coenzyme metabolism > coenzyme A biosynthesis > dephospho-coenzyme A kinase (1):
LOC4326028

Identifier: 7.4
Parent bin: Coenzyme metabolism
Child terms with annotated genes: Coenzyme metabolism > coenzyme A biosynthesis > pantothenate biosynthesis (3); Coenzyme metabolism > coenzyme A biosynthesis > pantothenate kinase (2); Coenzyme metabolism > coenzyme A biosynthesis > phosphopantothenoylcysteine synthetase (2); Coenzyme metabolism > coenzyme A biosynthesis > phosphopantothenoylcysteine decarboxylase (1); Coenzyme metabolism > coenzyme A biosynthesis > phosphopantetheine adenylyl transferase (2); Coenzyme metabolism > coenzyme A biosynthesis > dephospho-coenzyme A kinase (1)
